Organism: Calamus simplicifolius
Source: MapMan bin assignment (PLAZA 5.0)

Genes assigned to this bin (8):
CALSI_Maker00008953, CALSI_Maker00049642, CALSI_Maker00023280, CALSI_Maker00045114, CALSI_Maker00050480, CALSI_Maker00017163, CALSI_Maker00021732, CALSI_Maker00019642

MapMan bin: Cell cycle organisation > cell cycle control > cyclin-dependent regulation > cyclin-dependent protein kinase inhibitor activities > inhibitor (KRP/ICK)
Identifier: 13.1.1.3.1
Parent bin: Cell cycle organisation > cell cycle control > cyclin-dependent regulation > cyclin-dependent protein kinase inhibitor activities
